OBART01G42530 targets
Oryza barthii, PlantRegMap

Method: promoter scan with the factor's binding motif, no further support

Genes with the motif in their promoter (603):
EPlOBAG00000000065, EPlOBAG00000000249, EPlOBAG00000000288, EPlOBAG00000000355, EPlOBAG00000000385, EPlOBAG00000000400, EPlOBAG00000000687, EPlOBAG00000000703, EPlOBAG00000000710, EPlOBAG00000000724, EPlOBAG00000000779, EPlOBAG00000000789, EPlOBAG00000000821, EPlOBAG00000000830, EPlOBAG00000000889, EPlOBAG00000001041, EPlOBAG00000001143, EPlOBAG00000001281, EPlOBAG00000001349, EPlOBAG00000001351, EPlOBAG00000001405, EPlOBAG00000001495, EPlOBAG00000002168, EPlOBAG00000002169, EPlOBAG00000002353,
EPlOBAG00000002414, EPlOBAG00000002489, EPlOBAG00000002597, EPlOBAG00000002622, EPlOBAG00000002627, EPlOBAG00000002700, EPlOBAG00000002702, EPlOBAG00000002743, EPlOBAG00000002776, OBART01G00140, OBART01G02250, OBART01G02500, OBART01G03190, OBART01G04280, OBART01G05770, OBART01G07900, OBART01G08270, OBART01G08400, OBART01G08540, OBART01G08800, OBART01G08860, OBART01G09400, OBART01G09520, OBART01G09830, OBART01G10630,
OBART01G11130, OBART01G11510, OBART01G11520, OBART01G14720, OBART01G15020, OBART01G17980, OBART01G18550, OBART01G20360, OBART01G20410, OBART01G20490, OBART01G21980, OBART01G22350, OBART01G22650, OBART01G22740, OBART01G22840, OBART01G24130, OBART01G24850, OBART01G25030, OBART01G25470, OBART01G25710, OBART01G27080, OBART01G27580, OBART01G27940, OBART01G34320, OBART01G34860,
OBART01G35230, OBART01G35600, OBART01G35850, OBART01G36140, OBART01G37070, OBART01G37210, OBART01G38360, OBART01G38770, OBART01G39710, OBART01G39800, OBART01G40470, OBART01G41160, OBART01G44780, OBART01G44790, OBART01G45080, OBART01G45090, OBART01G45180, OBART02G00350, OBART02G00650, OBART02G01330, OBART02G01360, OBART02G01580, OBART02G01650, OBART02G01810, OBART02G02050,
OBART02G02060, OBART02G02190, OBART02G02230, OBART02G03190, OBART02G03310, OBART02G03480, OBART02G03720, OBART02G04250, OBART02G04960, OBART02G05090, OBART02G05240, OBART02G05360, OBART02G05440, OBART02G05500, OBART02G05980, OBART02G07300, OBART02G09940, OBART02G10440, OBART02G11570, OBART02G12390, OBART02G12600, OBART02G13650, OBART02G15310, OBART02G15660, OBART02G15870,
OBART02G18710, OBART02G19160, OBART02G19370, OBART02G20570, OBART02G21230, OBART02G21240, OBART02G22060, OBART02G22380, OBART02G24410, OBART02G26180, OBART02G27740, OBART02G28280, OBART02G28450, OBART02G30260, OBART02G30730, OBART02G30980, OBART02G30990, OBART02G31070, OBART02G31080, OBART02G31650, OBART02G31960, OBART02G32340, OBART02G33440, OBART02G34220, OBART02G34530,
OBART02G34850, OBART02G36150, OBART02G37000, OBART02G37220, OBART02G37370, OBART02G37610, OBART02G37720, OBART02G38460, OBART03G00020, OBART03G00100, OBART03G00830, OBART03G02610, OBART03G03380, OBART03G05210, OBART03G06310, OBART03G06780, OBART03G06930, OBART03G08630, OBART03G08640, OBART03G09790, OBART03G10500, OBART03G10550, OBART03G10750, OBART03G10760, OBART03G12180,
OBART03G12650, OBART03G13900, OBART03G16430, OBART03G16940, OBART03G17520, OBART03G17570, OBART03G19190, OBART03G19420, OBART03G20300, OBART03G21060, OBART03G21200, OBART03G21330, OBART03G21720, OBART03G22120, OBART03G23650, OBART03G24060, OBART03G25260, OBART03G25270, OBART03G25830, OBART03G26550, OBART03G26670, OBART03G28180, OBART03G28350, OBART03G29000, OBART03G29490,
OBART03G29590, OBART03G30760, OBART03G30820, OBART03G30930, OBART03G31640, OBART03G31650, OBART03G31710, OBART03G31910, OBART03G33330, OBART03G36480, OBART03G37260, OBART03G38630, OBART03G39100, OBART03G39130, OBART03G39640, OBART03G40120, OBART03G40590, OBART03G40960, OBART03G41480, OBART03G41680, OBART03G41760, OBART04G00050, OBART04G00330, OBART04G00380, OBART04G00660,
OBART04G01100, OBART04G02080, OBART04G02190, OBART04G02200, OBART04G02320, OBART04G02960, OBART04G05320, OBART04G05540, OBART04G05890, OBART04G06350, OBART04G07000, OBART04G07110, OBART04G07850, OBART04G08850, OBART04G10380, OBART04G11020, OBART04G11150, OBART04G11400, OBART04G15000, OBART04G15190, OBART04G17720, OBART04G17790, OBART04G18220, OBART04G19080, OBART04G19820,
OBART04G24780, OBART04G25710, OBART04G26610, OBART04G26810, OBART04G26850, OBART04G27080, OBART04G28080, OBART05G00720, OBART05G01180, OBART05G01300, OBART05G01760, OBART05G02290, OBART05G02760, OBART05G03000, OBART05G03920, OBART05G04070, OBART05G05230, OBART05G05260, OBART05G05280, OBART05G06100, OBART05G06910, OBART05G07350, OBART05G07380, OBART05G07620, OBART05G07800,
OBART05G08080, OBART05G08150, OBART05G08300, OBART05G11200, OBART05G11290, OBART05G11390, OBART05G11430, OBART05G11870, OBART05G12090, OBART05G13760, OBART05G14250, OBART05G15150, OBART05G16110, OBART05G16440, OBART05G17080, OBART05G17170, OBART05G17640, OBART05G18520, OBART05G19290, OBART05G19770, OBART05G19970, OBART05G20750, OBART05G22290, OBART05G22760, OBART05G23010,
OBART05G23070, OBART05G24510, OBART05G25230, OBART05G26250, OBART05G26280, OBART05G26780, OBART05G27180, OBART06G00670, OBART06G01600, OBART06G03060, OBART06G03070, OBART06G03250, OBART06G04180, OBART06G04960, OBART06G05770, OBART06G05900, OBART06G05950, OBART06G06980, OBART06G08530, OBART06G08890, OBART06G08900, OBART06G08910, OBART06G10660, OBART06G10840, OBART06G10850,
OBART06G13270, OBART06G13350, OBART06G13470, OBART06G13480, OBART06G13950, OBART06G15040, OBART06G15130, OBART06G15140, OBART06G15840, OBART06G17930, OBART06G18050, OBART06G18150, OBART06G18250, OBART06G18270, OBART06G18680, OBART06G18790, OBART06G19000, OBART06G19590, OBART06G19700, OBART06G20170, OBART06G20350, OBART06G20360, OBART06G20900, OBART06G20940, OBART06G21000,
OBART06G21620, OBART06G21630, OBART06G21790, OBART06G21830, OBART06G23950, OBART06G24540, OBART06G24600, OBART06G24650, OBART06G26630, OBART06G26750, OBART06G27170, OBART06G27670, OBART07G00050, OBART07G01980, OBART07G03870, OBART07G03930, OBART07G04080, OBART07G04700, OBART07G05070, OBART07G05200, OBART07G05650, OBART07G06150, OBART07G06200, OBART07G06340, OBART07G06590,
OBART07G07080, OBART07G07170, OBART07G07490, OBART07G08000, OBART07G08340, OBART07G09970, OBART07G11260, OBART07G11960, OBART07G14350, OBART07G14410, OBART07G15230, OBART07G16000, OBART07G16040, OBART07G17470, OBART07G18500, OBART07G19650, OBART07G19830, OBART07G21090, OBART07G23200, OBART07G23400, OBART07G24960, OBART07G25190, OBART07G25240, OBART07G25370, OBART07G26480,
OBART08G00280, OBART08G00660, OBART08G01480, OBART08G02270, OBART08G02530, OBART08G02750, OBART08G03130, OBART08G03330, OBART08G04230, OBART08G04520, OBART08G05290, OBART08G05420, OBART08G05530, OBART08G06570, OBART08G06610, OBART08G06910, OBART08G07100, OBART08G07110, OBART08G07200, OBART08G07950, OBART08G08120, OBART08G08370, OBART08G10340, OBART08G10640, OBART08G11480,
OBART08G11940, OBART08G12380, OBART08G12440, OBART08G13770, OBART08G13880, OBART08G14320, OBART08G15050, OBART08G15260, OBART08G15860, OBART08G15870, OBART08G15930, OBART08G15990, OBART08G16350, OBART08G17630, OBART08G18350, OBART08G18830, OBART08G19390, OBART08G19820, OBART08G20140, OBART08G21450, OBART08G22040, OBART08G22590, OBART08G23140, OBART08G23950, OBART09G00130,
OBART09G00630, OBART09G01590, OBART09G01640, OBART09G02910, OBART09G03370, OBART09G04460, OBART09G04730, OBART09G04810, OBART09G05690, OBART09G06810, OBART09G09390, OBART09G09690, OBART09G10610, OBART09G10680, OBART09G11780, OBART09G12090, OBART09G12360, OBART09G13440, OBART09G13940, OBART09G14640, OBART09G14830, OBART09G15260, OBART09G15280, OBART09G15510, OBART09G15580,
OBART09G18300, OBART09G20250, OBART10G00590, OBART10G00770, OBART10G01310, OBART10G01530, OBART10G01910, OBART10G02100, OBART10G02150, OBART10G02210, OBART10G03970, OBART10G04960, OBART10G05110, OBART10G05440, OBART10G05620, OBART10G06000, OBART10G06430, OBART10G07980, OBART10G08000, OBART10G09060, OBART10G09270, OBART10G09430, OBART10G09940, OBART10G10740, OBART10G11330,
OBART10G12280, OBART10G12930, OBART10G13580, OBART10G14510, OBART10G14900, OBART10G15250, OBART10G15270, OBART10G15950, OBART10G16070, OBART10G16240, OBART10G17680, OBART10G18280, OBART10G18330, OBART10G18350, OBART11G00160, OBART11G00240, OBART11G00880, OBART11G01120, OBART11G01690, OBART11G04480, OBART11G04770, OBART11G05000, OBART11G05020, OBART11G07880, OBART11G07980,
OBART11G08180, OBART11G08560, OBART11G08610, OBART11G09060, OBART11G09130, OBART11G09290, OBART11G09660, OBART11G10060, OBART11G10810, OBART11G11570, OBART11G12040, OBART11G13760, OBART11G13810, OBART11G13970, OBART11G14030, OBART11G14830, OBART11G15330, OBART11G15360, OBART11G16770, OBART11G16880, OBART11G17110, OBART11G17610, OBART11G18100, OBART11G18410, OBART11G18470,
OBART11G18510, OBART11G19310, OBART11G19500, OBART11G19590, OBART11G19670, OBART11G19780, OBART11G20750, OBART11G20790, OBART11G22050, OBART11G22080, OBART11G22120, OBART11G22530, OBART11G22570, OBART11G23190, OBART12G01210, OBART12G01400, OBART12G01760, OBART12G01830, OBART12G02280, OBART12G03130, OBART12G04320, OBART12G04350, OBART12G04370, OBART12G04720, OBART12G04980,
OBART12G05270, OBART12G05290, OBART12G06710, OBART12G07380, OBART12G07410, OBART12G07950, OBART12G08120, OBART12G08130, OBART12G08850, OBART12G09120, OBART12G09640, OBART12G11710, OBART12G11870, OBART12G12020, OBART12G12550, OBART12G14760, OBART12G14920, OBART12G15570, OBART12G15790, OBART12G16320, OBART12G16630, OBART12G16830, OBART12G17500, OBART12G17580, OBART12G18030,
OBART12G19100, OBART12G19200, PFP-ALPHA
